Folate biosynthesis in Coprococcus comes FDAARGOS 1339

Genome GCF_016904155.1 (Clostridia); 7 of 9 orthologous groups present.

- FolE, GTP cyclohydrolase I (COG0302; EC 3.5.4.16): I6K69_RS14265 (WP_008372045.1, 184 aa)
- NIF3, GTP cyclohydrolase II (COG0327; EC 3.5.4.16): I6K69_RS03935 (WP_044999230.1, 265 aa)
- FolB, Dihydroneopterin aldolase (COG1539; EC 4.1.2.25): I6K69_RS14280 (WP_008372039.1, 273 aa)
- FolK, 7,8-dihydro-6-hydroxymethylpterin-pyrophosphokinase (COG0801; EC 2.7.6.3): I6K69_RS14280 (WP_008372039.1, 273 aa)
- FolP, Dihydropteroate synthase (COG0294; EC 2.5.1.15): I6K69_RS14275 (WP_008372041.1, 269 aa)
- FolC, Folylpolyglutamate synthase/Dihydrofolate synthase (COG0285; EC 6.3.2.12;EC 6.3.2.17): I6K69_RS13620 (WP_008372944.1, 435 aa), I6K69_RS14260 (WP_008372047.1, 441 aa)
- FolA, Dihydrofolate reductase (COG0262; EC 1.5.1.3): I6K69_RS15430 (WP_008369618.1, 162 aa)
Not found in this genome: FolE2 (COG1469), PhoA (COG1785)
